Organism: Candidatus Micrarchaeum A DKE, genome GCF_016806735.1 (Other_Archaea); 3 of 11 orthologous groups of one pathway present.

- IlvD, Dihydroxyacid dehydratase (COG0129; EC 4.2.1.9): Micr_RS02330 (WP_226803576.1, 569 aa)
- IlvE, Branched-chain amino acid aminotransferase (COG0115; EC 2.6.1.42): Micr_RS01075 (WP_203134822.1, 304 aa)
- AspB, Alanine aminotransferase (COG0436; EC 2.6.1.2): Micr_RS04815 (WP_203134543.1, 410 aa)
Not found in this genome: IlvA (COG1171), IlvB (COG0028), IlvH (COG0440), IlvC (COG0059), LeuA (COG0119), LeuC (COG0065), LeuD (COG0066), TyrB (COG1448)

Pathway or system: Isoleucine, leucine, valine biosynthesis.
